# Chromatin organisation > post-translational histone modification > histone deacetylation > HD1 histone deacetylase family > class-I histone deacetylase activities > SNL-HDA19 histone deacetylase complex > associated component SAP30

Organism: Oryza sativa ssp. indica
Source: MapMan bin assignment (PLAZA 5.0)

Genes assigned to this bin (3):
- OsR498G0407611500.01
- OsR498G1018527900.01
- OsR498G0205029500.01

Identifier: 12.3.2.1.1.2.4
Parent bin: Chromatin organisation > post-translational histone modification > histone deacetylation > HD1 histone deacetylase family > class-I histone deacetylase activities > SNL-HDA19 histone deacetylase complex
